Glycolysis / Gluconeogenesis - Malaciobacter mytili
KEGG pathway amyt00010
Organism: Malaciobacter mytili (Prokaryotes > Bacteria > Campylobacterota > Malaciobacter)
Genes are placed on KEGG's reference pathway by orthology. The organism may not use every step.
Class: Metabolism > Carbohydrate metabolism

Glycolysis is the process of converting glucose into pyruvate and generating small amounts of ATP (energy) and NADH (reducing power). It is a central pathway that produces important precursor metabolites: six-carbon compounds of glucose-6P and fructose-6P and three-carbon compounds of glycerone-P, glyceraldehyde-3P, glycerate-3P, phosphoenolpyruvate, and pyruvate. Acetyl-CoA, another important precursor metabolite, is produced by oxidative decarboxylation of pyruvate. When the enzyme genes of this pathway are examined in completely sequenced genomes, the reaction steps of three-carbon compounds from glycerone-P to pyruvate form a conserved core module, which is found in almost all organisms and which sometimes contains operon structures in bacterial genomes. Gluconeogenesis is a synthesis pathway of glucose from noncarbohydrate precursors. It is essentially a reversal of glycolysis with minor variations of alternative paths.

Gluconeogenesis, oxaloacetate => fructose-6P (module M00003, complete in this genome)
Step 1: Oxaloacetate => Phosphoenolpyruvate. ATP + Oxaloacetate <=> ADP + Phosphoenolpyruvate + CO2 (R00341, EC 4.1.1.49). Catalysed by phosphoenolpyruvate carboxykinase (ATP): pckA (AMYT_1452).
Step 2: Phosphoenolpyruvate <=> 2-Phospho-D-glycerate. 2-Phospho-D-glycerate <=> Phosphoenolpyruvate + H2O (R00658, EC 4.2.1.11). Catalysed by enolase 1/2/3: eno (AMYT_2622).
Step 3: 2-Phospho-D-glycerate <=> 3-Phospho-D-glycerate (R01518, EC 5.4.2.12). Catalysed by 2,3-bisphosphoglycerate-independent phosphoglycerate mutase: pgm (AMYT_2303).
Step 4: 3-Phospho-D-glycerate <=> 3-Phospho-D-glyceroyl phosphate. ATP + 3-Phospho-D-glycerate <=> ADP + 3-Phospho-D-glyceroyl phosphate (R01512, EC 2.7.2.3). Catalysed by phosphoglycerate kinase: pgk (AMYT_0297).
Step 5: 3-Phospho-D-glyceroyl phosphate <=> D-Glyceraldehyde 3-phosphate. D-Glyceraldehyde 3-phosphate + Orthophosphate + NAD+ <=> 3-Phospho-D-glyceroyl phosphate + NADH + H+ (R01061, EC 1.2.1.12). Catalysed by glyceraldehyde 3-phosphate dehydrogenase (phosphorylating): gapA (AMYT_0296).
Step 6: D-Glyceraldehyde 3-phosphate <=> Glycerone phosphate (R01015, EC 5.3.1.1). Catalysed by triosephosphate isomerase (TIM): tpiA (AMYT_0298).
Step 7: Glycerone phosphate + D-Glyceraldehyde 3-phosphate <=> D-Fructose 1,6-bisphosphate. D-Fructose 1,6-bisphosphate <=> Glycerone phosphate + D-Glyceraldehyde 3-phosphate (R01068, EC 4.1.2.13). Catalysed by fructose-bisphosphate aldolase, class II: fbaA (AMYT_0479).
Step 8: D-Fructose 1,6-bisphosphate => D-Fructose 6-phosphate. D-Fructose 1,6-bisphosphate + H2O <=> D-Fructose 6-phosphate + Orthophosphate (R00762, EC 3.1.3.11). Catalysed by fructose-1,6-bisphosphatase I: fbp (AMYT_1460).

Pyruvate oxidation, pyruvate => acetyl-CoA (module M00307, complete in this genome)
Step 1: Pyruvate + Thiamin diphosphate => 2-(alpha-Hydroxyethyl)thiamine diphosphate. Pyruvate + Thiamin diphosphate <=> 2-(alpha-Hydroxyethyl)thiamine diphosphate + CO2 (R00014, EC 1.2.4.1). Catalysed by pyruvate dehydrogenase E1 component: aceE (AMYT_1802).
Step 2: 2-(alpha-Hydroxyethyl)thiamine diphosphate + Enzyme N6-(lipoyl)lysine <=> [Dihydrolipoyllysine-residue acetyltransferase] S-acetyldihydrolipoyllysine + Thiamin diphosphate (R03270, EC 1.2.4.1). Catalysed by pyruvate dehydrogenase E1 component: aceE.
Step 3: [Dihydrolipoyllysine-residue acetyltransferase] S-acetyldihydrolipoyllysine <=> Acetyl-CoA + Enzyme N6-(dihydrolipoyl)lysine. Acetyl-CoA + Enzyme N6-(dihydrolipoyl)lysine <=> CoA + [Dihydrolipoyllysine-residue acetyltransferase] S-acetyldihydrolipoyllysine (R02569, EC 2.3.1.12). Catalysed by pyruvate dehydrogenase E2 component (dihydrolipoyllysine-residue acetyltransferase): aceF (AMYT_1801).
* Alternative to steps 1-3: Pyruvate => Acetyl-CoA. Pyruvate + CoA + NAD+ <=> Acetyl-CoA + CO2 + NADH + H+ (R00209, EC 1.2.1.104). Catalysed by pyruvate dehydrogenase E1 component: aceE; dihydrolipoyl dehydrogenase: lpdA (AMYT_1800); pyruvate dehydrogenase E2 component (dihydrolipoyllysine-residue acetyltransferase): aceF. Alternatively: 2 Reduced ferredoxin + Acetyl-CoA + CO2 + 2 H+ <=> 2 Oxidized ferredoxin + Pyruvate + CoA (R01196, EC 1.2.7.1, 1.2.7.11). Catalysed by 2-oxoglutarate/2-oxoacid ferredoxin oxidoreductase subunit alpha: oorA (AMYT_1868); 2-oxoglutarate/2-oxoacid ferredoxin oxidoreductase subunit beta: oorB (AMYT_1869); pyruvate-ferredoxin/flavodoxin oxidoreductase: por (AMYT_0892). Alternatively: Pyruvate + CoA + Oxidized flavodoxin <=> Acetyl-CoA + CO2 + Reduced flavodoxin (R10866, EC 1.2.8.1). Catalysed by pyruvate-ferredoxin/flavodoxin oxidoreductase: por.
Step 4: Enzyme N6-(dihydrolipoyl)lysine <=> Enzyme N6-(lipoyl)lysine. Enzyme N6-(dihydrolipoyl)lysine + NAD+ <=> Enzyme N6-(lipoyl)lysine + NADH + H+ (R07618, EC 1.8.1.4). Catalysed by dihydrolipoyl dehydrogenase: lpdA.

Glycolysis (Embden-Meyerhof pathway), glucose => pyruvate (module M00001, partly present)
Step 1: alpha-D-Glucose => alpha-D-Glucose 6-phosphate. Reaction R01786 or R02189 or R09085. No gene is listed for this step.
Step 2: alpha-D-Glucose 6-phosphate <=> D-Fructose 6-phosphate (R13199, EC 5.3.1.9). Catalysed by glucose-6-phosphate isomerase: pgi (AMYT_0863).
Step 3: D-Fructose 6-phosphate => D-Fructose 1,6-bisphosphate. Reaction R00756 or R05805. No gene is listed for this step.
Step 4: D-Fructose 1,6-bisphosphate <=> Glycerone phosphate + D-Glyceraldehyde 3-phosphate. Reaction R01068 (fbaA), as in step 7 of module M00003.
Step 5: Glycerone phosphate <=> D-Glyceraldehyde 3-phosphate. Reaction R01015 (tpiA), as in step 6 of module M00003.
Step 6: D-Glyceraldehyde 3-phosphate <=> 3-Phospho-D-glyceroyl phosphate. Reaction R01061 (gapA), as in step 5 of module M00003.
Step 7: 3-Phospho-D-glyceroyl phosphate <=> 3-Phospho-D-glycerate. Reaction R01512 (pgk), as in step 4 of module M00003.
Step 8: 3-Phospho-D-glycerate <=> 2-Phospho-D-glycerate. Reaction R01518 (pgm), as in step 3 of module M00003.
Step 9: 2-Phospho-D-glycerate <=> Phosphoenolpyruvate. Reaction R00658 (eno), as in step 2 of module M00003.
Step 10: Phosphoenolpyruvate => Pyruvate. ATP + Pyruvate <=> ADP + Phosphoenolpyruvate (R00200, EC 2.7.1.40). Catalysed by pyruvate kinase: pykF (AMYT_2414).

Further reactions
* alpha-D-Glucose 6-phosphate <=> beta-D-Glucose 6-phosphate (R02739, EC 5.3.1.9). Catalysed by glucose-6-phosphate isomerase: pgi.
* alpha-D-Glucose 6-phosphate <=> beta-D-Fructose 6-phosphate (R02740, EC 5.3.1.9). Catalysed by glucose-6-phosphate isomerase: pgi.
* Acetate => Acetyl-CoA. ATP + Acetate + CoA <=> AMP + Diphosphate + Acetyl-CoA (R00235, EC 6.2.1.1). Catalysed by acetyl-CoA synthetase: AMYT_1372.
* Acetaldehyde <=> Acetate. Acetaldehyde + NADP+ + H2O <=> Acetate + NADPH + H+ (R00711, EC 1.2.1.-). Catalysed by aldehyde dehydrogenase: aldB (AMYT_2417).
* D-Glucose 1-phosphate <=> alpha-D-Glucose 6-phosphate (R00959, EC 5.4.2.2). Catalysed by phosphomannomutase / phosphoglucomutase: AMYT_0034.

Compounds on the reference map, across all species
Pyruvate; Acetyl-CoA; D-Glucose; Acetate; Oxaloacetate; Thiamin diphosphate; Phosphoenolpyruvate; Acetaldehyde; D-Fructose 6-phosphate; D-Glucose 1-phosphate; Glycerone phosphate; D-Glyceraldehyde 3-phosphate; (S)-Lactate; 3-Phospho-D-glycerate; beta-D-Glucose; 3-Phospho-D-glyceroyl phosphate; alpha-D-Glucose; D-Fructose 1,6-bisphosphate; Ethanol; 2-Phospho-D-glycerate; alpha-D-Glucose 6-phosphate; 2,3-Bisphospho-D-glycerate; beta-D-Glucose 6-phosphate; Salicin; 2-(alpha-Hydroxyethyl)thiamine diphosphate; Arbutin; Arbutin 6-phosphate; Salicin 6-phosphate; Enzyme N6-(lipoyl)lysine; Enzyme N6-(dihydrolipoyl)lysine; [Dihydrolipoyllysine-residue acetyltransferase] S-acetyldihydrolipoyllysine

Modules complete in this genome
* Glycolysis, core module involving three-carbon compounds (M00002)
* Gluconeogenesis, oxaloacetate => fructose-6P (M00003)
* Pyruvate oxidation, pyruvate => acetyl-CoA (M00307)

Related pathways
* Citrate cycle (TCA cycle); Pentose phosphate pathway; Starch and sucrose metabolism; Pyruvate metabolism; Propanoate metabolism; Carbon fixation by Calvin cycle
